Pathway: Carbon fixation pathways in prokaryotes - Geothrix oryzae
KEGG pathway gex00720
Organism: Geothrix oryzae (Prokaryotes > Bacteria > Acidobacteriota > Geothrix)
Genes are placed on KEGG's reference pathway by orthology. The organism may not use every step.
Only part of this genome's gene assignments is listed here.
Class: Metabolism > Energy metabolism

Phosphate acetyltransferase-acetate kinase pathway, acetyl-CoA => acetate (module M00579, complete in this genome)
1. Acetyl-CoA <=> Acetyl phosphate. Acetyl-CoA + Orthophosphate <=> CoA + Acetyl phosphate (R00230, EC 2.3.1.8). Catalysed by phosphate acetyltransferase: pta (GETHOR_15960).
2. Acetyl phosphate <=> Acetate. ATP + Acetate <=> ADP + Acetyl phosphate (R00315, EC 2.7.2.1). Catalysed by acetate kinase: ackA (GETHOR_12830).

Reductive citrate cycle (Arnon-Buchanan cycle) (module M00173, partly present)
1. Acetyl-CoA => Pyruvate. 2 Reduced ferredoxin + Acetyl-CoA + CO2 + 2 H+ <=> 2 Oxidized ferredoxin + Pyruvate + CoA (R01196, EC 1.2.7.1, 1.2.7.11). Catalysed by 2-oxoglutarate/2-oxoacid ferredoxin oxidoreductase subunit alpha: GETHOR_11050, GETHOR_21150; 2-oxoglutarate/2-oxoacid ferredoxin oxidoreductase subunit beta: GETHOR_11040, GETHOR_21140; pyruvate-ferredoxin/flavodoxin oxidoreductase: nifJ (GETHOR_03170). Alternatively: Pyruvate + CoA + Oxidized flavodoxin <=> Acetyl-CoA + CO2 + Reduced flavodoxin (R10866, EC 1.2.8.1). Catalysed by pyruvate-ferredoxin/flavodoxin oxidoreductase: nifJ.
2. Pyruvate => Phosphoenolpyruvate. ATP + Pyruvate + Orthophosphate <=> AMP + Phosphoenolpyruvate + Diphosphate (R00206, EC 2.7.9.1). Catalysed by pyruvate, orthophosphate dikinase: ppdK (GETHOR_10240).
3. Phosphoenolpyruvate => Oxaloacetate. Reaction R00345.
4. Oxaloacetate => (S)-Malate. (S)-Malate + NAD+ <=> Oxaloacetate + NADH + H+ (R00342, EC 1.1.1.37). Catalysed by malate dehydrogenase: mdh (GETHOR_13860).
5. (S)-Malate <=> Fumarate. (S)-Malate <=> Fumarate + H2O (R01082, EC 4.2.1.2). Catalysed by fumarate hydratase subunit alpha: GETHOR_10110; fumarate hydratase subunit beta: GETHOR_10120.
6. Fumarate <=> Succinate. Quinone + Succinate <=> Hydroquinone + Fumarate (R02164, EC 1.3.5.1). Catalysed by succinate dehydrogenase flavoprotein subunit: sdhA (GETHOR_13120); succinate dehydrogenase iron-sulfur subunit: GETHOR_13110; succinate dehydrogenase cytochrome b subunit: sdhC (GETHOR_13130).
7. Succinate => Succinyl-CoA. ATP + Succinate + CoA <=> ADP + Orthophosphate + Succinyl-CoA (R00405, EC 6.2.1.5). Catalysed by succinyl-CoA synthetase alpha subunit: sucD (GETHOR_14300); succinyl-CoA synthetase beta subunit: sucC (GETHOR_14290).
8. Succinyl-CoA => 2-Oxoglutarate. 2 Reduced ferredoxin + Succinyl-CoA + CO2 + 2 H+ <=> 2 Oxidized ferredoxin + 2-Oxoglutarate + CoA (R01197, EC 1.2.7.11, 1.2.7.3). Catalysed by 2-oxoglutarate/2-oxoacid ferredoxin oxidoreductase subunit alpha: GETHOR_11050, GETHOR_21150; 2-oxoglutarate/2-oxoacid ferredoxin oxidoreductase subunit beta: GETHOR_11040, GETHOR_21140.
9. 2-Oxoglutarate => Isocitrate. Isocitrate + NADP+ <=> 2-Oxoglutarate + CO2 + NADPH + H+ (R00267, EC 1.1.1.42). Catalysed by isocitrate dehydrogenase: icd (GETHOR_14910).
10. Isocitrate => cis-Aconitate. Isocitrate <=> cis-Aconitate + H2O (R01900, EC 4.2.1.3). Catalysed by aconitate hydratase 2 / 2-methylisocitrate dehydratase: acnB (GETHOR_07570); aconitate hydratase A / 2-methylisocitrate dehydratase: acn (GETHOR_01660).
11. cis-Aconitate => Citrate. Citrate <=> cis-Aconitate + H2O (R01325, EC 4.2.1.3). Catalysed by aconitate hydratase 2 / 2-methylisocitrate dehydratase: acnB; aconitate hydratase A / 2-methylisocitrate dehydratase: acn.
12. Citrate => (3S)-Citryl-CoA. Reaction R01322.
13. (3S)-Citryl-CoA => Oxaloacetate + Acetyl-CoA. Reaction R00354.

Further reactions
Acetyl-CoA => Malonyl-CoA. ATP + Acetyl-CoA + HCO3- <=> ADP + Orthophosphate + Malonyl-CoA (R00742, EC 6.4.1.2). Catalysed by acetyl-CoA carboxylase, biotin carboxylase subunit: accC (GETHOR_07530), GETHOR_16410; acetyl-CoA carboxylase carboxyl transferase subunit alpha: accA (GETHOR_17610); acetyl-CoA carboxylase carboxyl transferase subunit beta: accD (GETHOR_00840); acetyl-CoA carboxylase biotin carboxyl carrier protein: accB_1 (GETHOR_07230), accB_2 (GETHOR_07540).
(S)-Methylmalonyl-CoA => (R)-Methylmalonyl-CoA. (R)-Methylmalonyl-CoA <=> (S)-Methylmalonyl-CoA (R02765, EC 5.1.99.1). Catalysed by methylmalonyl-CoA/ethylmalonyl-CoA epimerase: mceE (GETHOR_23750).
(R)-Methylmalonyl-CoA <=> Succinyl-CoA (R00833, EC 5.4.99.2). Catalysed by methylmalonyl-CoA mutase, N-terminal domain: GETHOR_17690; methylmalonyl-CoA mutase, C-terminal domain: GETHOR_18300.
Acetoacetyl-CoA => Acetyl-CoA. 2 Acetyl-CoA <=> CoA + Acetoacetyl-CoA (R00238, EC 2.3.1.9). Catalysed by acetyl-CoA C-acetyltransferase: GETHOR_01610, GETHOR_12350, GETHOR_14780, atoB (GETHOR_24260).
Formate + Tetrahydrofolate => 10-Formyltetrahydrofolate. Tetrahydrofolate + Formate + ATP <=> ADP + Orthophosphate + 10-Formyltetrahydrofolate (R00943, EC 6.3.4.3). Catalysed by formate--tetrahydrofolate ligase: fhs (GETHOR_14930).
10-Formyltetrahydrofolate => 5,10-Methenyltetrahydrofolate. 5,10-Methenyltetrahydrofolate + H2O <=> 10-Formyltetrahydrofolate + H+ (R01655, EC 3.5.4.9). Catalysed by methylenetetrahydrofolate dehydrogenase (NADP+) / methenyltetrahydrofolate cyclohydrolase: mtd (GETHOR_02330), folD (GETHOR_24840).
5,10-Methenyltetrahydrofolate => 5,10-Methylenetetrahydrofolate. 5,10-Methylenetetrahydrofolate + NADP+ <=> 5,10-Methenyltetrahydrofolate + NADPH (R01220, EC 1.5.1.5). Catalysed by methylenetetrahydrofolate dehydrogenase (NADP+) / methenyltetrahydrofolate cyclohydrolase: mtd, folD.
Acetate => Acetyl-CoA. ATP + Acetate + CoA <=> AMP + Diphosphate + Acetyl-CoA (R00235, EC 6.2.1.1). Catalysed by acetyl-CoA synthetase: GETHOR_07690, GETHOR_12030, acsA2 (GETHOR_27140).

Modules complete in this genome
Phosphate acetyltransferase-acetate kinase pathway, acetyl-CoA => acetate (M00579)
